Pathway: Nonribosomal peptide structures - Granulicella sp. WH15
KEGG pathway grw01054
Organism: Granulicella sp. WH15 (Prokaryotes > Bacteria > Acidobacteriota > Granulicella)
Derived from the reference map by orthology, which does not show that the pathway is active here.
Class: Metabolism > Metabolism of terpenoids and polyketides

## Genes
FTO74_08050: amino acid racemase [K01779; EC 5.1.1.13]
